Tricarboxylic acid cycle in Siccibacter turicensis

Class: Carbohydrate metabolism. Proteins placed by automatic annotation (unreviewed entries).

Sub-pathway: succinate from succinyl-CoA (ligase route)
Step 1 of 1: succinate--CoA ligase (ADP-forming) (EC 6.2.1.5); succinate--CoA ligase (GDP-forming) (EC 6.2.1.4). Genes: sucD (C7G83_01840, A0A2P8VPM4), sucC (C7G83_01835, A0A2P8VPN0)
  succinate + ATP + CoA = succinyl-CoA + ADP + phosphate [RHEA:17661]
  GTP + succinate + CoA = succinyl-CoA + GDP + phosphate [RHEA:22120]

Sub-pathway: fumarate from succinate (eukaryal route)
Step 1 of 1: succinate dehydrogenase (EC 1.3.5.1). Genes: C7G83_01815 (A0A2P8VPL8)
  a quinone + succinate = fumarate + a quinol [RHEA:40523]

Sub-pathway: (S)-malate from fumarate
Step 1 of 1: fumarate hydratase (EC 4.2.1.2). Genes: fumC (C7G83_16280, A0A2P8VGA1)
  (S)-malate = fumarate + H2O [RHEA:12460]

Sub-pathway: oxaloacetate from (S)-malate (quinone route)
Step 1 of 1: malate dehydrogenase (quinone) (EC 1.1.5.4). Genes: mqo (C7G83_11145, A0A2P8VJF1)
  (S)-malate + a quinone = a quinol + oxaloacetate [RHEA:46012]

Sub-pathway: isocitrate from oxaloacetate
Step 1 of 2: citrate synthase (unknown stereospecificity) (EC 2.3.3.16); citrate (Si)-synthase (EC 2.3.3.1). Genes: gltA (C7G83_01800, A0A2P8VPL3)
  oxaloacetate + acetyl-CoA + H2O = citrate + CoA + H(+) [RHEA:16845]
Step 2 of 2: aconitate hydratase (EC 4.2.1.3). Genes: acnA (C7G83_08945, A0A2P8VMJ0)
  citrate = D-threo-isocitrate [RHEA:10336]
Step 2 of 2: aconitate hydratase (EC 4.2.1.3); 2-methylisocitrate dehydratase (EC 4.2.1.99). Genes: acnB (C7G83_15200, A0A2P8VHG1)
  citrate = D-threo-isocitrate [RHEA:10336]
  (2S,3R)-3-hydroxybutane-1,2,3-tricarboxylate = 2-methyl-cis-aconitate + H2O [RHEA:17941]

Not placed at a step:
Other members. Genes: C7G83_01810 (A0A2P8VR26)
